MapMan bin: Phytohormone action > signalling peptides > NCRP (non-cysteine-rich-peptide) category > DVL/ROT-peptide activity
Species: Durio zibethinus
Database: MapMan bin assignment (PLAZA 5.0)
Identifier: 11.10.1.6
Parent bin: Phytohormone action > signalling peptides > NCRP (non-cysteine-rich-peptide) category
Child terms with annotated genes: Phytohormone action > signalling peptides > NCRP (non-cysteine-rich-peptide) category > DVL/ROT-peptide activity > DVL/RTFL-precursor polypeptide (16)

Phytohormone action > signalling peptides > NCRP (non-cysteine-rich-peptide) category > DVL/ROT-peptide activity > DVL/RTFL-precursor polypeptide (16):
Duzib068G0156, Duzib084G0016, Duzib084G0446, Duzib114G0513, Duzib128G0356, Duzib128G1683, Duzib138G0964, Duzib138G1813, Duzib150G0909, Duzib168G0012, Duzib168G2106, Duzib170G0931, Duzib192G0302, Duzib211G0117, Duzib251G0285, Duzib268G0802
